A KEGG organism pathway
Organism: Polistes fuscatus (common paper wasp) (Eukaryotes > Animals > Insects > Hymenoptera)
The steps and any description are KEGG's general ones. This genome's genes are matched to them by orthology.

[Reaction sequence 1]
1. Acetyl-[acyl-carrier protein] + Malonyl-[acyl-carrier protein] => Acetoacetyl-[acp]. Acetyl-[acyl-carrier protein] + Malonyl-[acyl-carrier protein] <=> Acetoacetyl-[acp] + CO2 + Acyl-carrier protein (R04355, EC 2.3.1.179, 2.3.1.85). Catalysed by fatty acid synthase, animal type: 122513549, 122513550, FASN1 (122513696), 122517792, 122517837, 122522081, 122524428, 122525851; 3-oxoacyl-[acyl-carrier-protein] synthase II: 122516067.
2. Acetoacetyl-[acp] <=> (3R)-3-Hydroxybutanoyl-[acyl-carrier protein]. (3R)-3-Hydroxybutanoyl-[acyl-carrier protein] + NADP+ <=> Acetoacetyl-[acp] + NADPH + H+ (R04533, EC 2.3.1.85). Catalysed by fatty acid synthase, animal type: 122513549, 122513550, FASN1, 122517792, 122517837, 122522081, 122524428, 122525851.
3. (3R)-3-Hydroxybutanoyl-[acyl-carrier protein] <=> But-2-enoyl-[acyl-carrier protein]. (3R)-3-Hydroxybutanoyl-[acyl-carrier protein] <=> But-2-enoyl-[acyl-carrier protein] + H2O (R04428, EC 2.3.1.85). Catalysed by fatty acid synthase, animal type: 122513549, 122513550, FASN1, 122517792, 122517837, 122522081, 122524428, 122525851.
4. But-2-enoyl-[acyl-carrier protein] <=> Butyryl-[acp]. Butyryl-[acp] + NADP+ <=> But-2-enoyl-[acyl-carrier protein] + NADPH + H+ (R04430, EC 2.3.1.85, 1.3.1.-). Catalysed by fatty acid synthase, animal type: 122513549, 122513550, FASN1, 122517792, 122517837, 122522081, 122524428, 122525851; mitochondrial enoyl-[acyl-carrier protein] reductase / trans-2-enoyl-CoA reductase: 122516895.
5. Butyryl-[acp] + Malonyl-[acyl-carrier protein] => 3-Oxohexanoyl-[acp]. Butyryl-[acp] + Malonyl-[acyl-carrier protein] <=> 3-Oxohexanoyl-[acp] + CO2 + Acyl-carrier protein (R04952, EC 2.3.1.179, 2.3.1.85). Catalysed by fatty acid synthase, animal type: 122513549, 122513550, FASN1, 122517792, 122517837, 122522081, 122524428, 122525851; 3-oxoacyl-[acyl-carrier-protein] synthase II: 122516067.
6. 3-Oxohexanoyl-[acp] <=> (3R)-3-Hydroxyhexanoyl-[acyl-carrier protein]. (3R)-3-Hydroxyhexanoyl-[acyl-carrier protein] + NADP+ <=> 3-Oxohexanoyl-[acp] + NADPH + H+ (R04953, EC 2.3.1.85). Catalysed by fatty acid synthase, animal type: 122513549, 122513550, FASN1, 122517792, 122517837, 122522081, 122524428, 122525851.
7. (3R)-3-Hydroxyhexanoyl-[acyl-carrier protein] <=> trans-Hex-2-enoyl-[acp]. (3R)-3-Hydroxyhexanoyl-[acyl-carrier protein] <=> trans-Hex-2-enoyl-[acp] + H2O (R04954, EC 2.3.1.85). Catalysed by fatty acid synthase, animal type: 122513549, 122513550, FASN1, 122517792, 122517837, 122522081, 122524428, 122525851.
8. trans-Hex-2-enoyl-[acp] <=> Hexanoyl-[acp]. Hexanoyl-[acp] + NADP+ <=> trans-Hex-2-enoyl-[acp] + NADPH + H+ (R04956, EC 2.3.1.85, 1.3.1.-). Catalysed by fatty acid synthase, animal type: 122513549, 122513550, FASN1, 122517792, 122517837, 122522081, 122524428, 122525851; mitochondrial enoyl-[acyl-carrier protein] reductase / trans-2-enoyl-CoA reductase: 122516895.
9. Hexanoyl-[acp] + Malonyl-[acyl-carrier protein] => 3-Oxooctanoyl-[acp]. Hexanoyl-[acp] + Malonyl-[acyl-carrier protein] <=> 3-Oxooctanoyl-[acp] + CO2 + Acyl-carrier protein (R04957, EC 2.3.1.179, 2.3.1.85). Catalysed by fatty acid synthase, animal type: 122513549, 122513550, FASN1, 122517792, 122517837, 122522081, 122524428, 122525851; 3-oxoacyl-[acyl-carrier-protein] synthase II: 122516067.
10. 3-Oxooctanoyl-[acp] <=> (3R)-3-Hydroxyoctanoyl-[acyl-carrier protein]. (3R)-3-Hydroxyoctanoyl-[acyl-carrier protein] + NADP+ <=> 3-Oxooctanoyl-[acp] + NADPH + H+ (R04536, EC 2.3.1.85). Catalysed by fatty acid synthase, animal type: 122513549, 122513550, FASN1, 122517792, 122517837, 122522081, 122524428, 122525851.
11. (3R)-3-Hydroxyoctanoyl-[acyl-carrier protein] <=> trans-Oct-2-enoyl-[acp]. (3R)-3-Hydroxyoctanoyl-[acyl-carrier protein] <=> trans-Oct-2-enoyl-[acp] + H2O (R04537, EC 2.3.1.85). Catalysed by fatty acid synthase, animal type: 122513549, 122513550, FASN1, 122517792, 122517837, 122522081, 122524428, 122525851.
12. trans-Oct-2-enoyl-[acp] <=> Octanoyl-[acp]. Octanoyl-[acp] + NADP+ <=> trans-Oct-2-enoyl-[acp] + NADPH + H+ (R04959, EC 2.3.1.85, 1.3.1.-). Catalysed by fatty acid synthase, animal type: 122513549, 122513550, FASN1, 122517792, 122517837, 122522081, 122524428, 122525851; mitochondrial enoyl-[acyl-carrier protein] reductase / trans-2-enoyl-CoA reductase: 122516895.
13. Octanoyl-[acp] + Malonyl-[acyl-carrier protein] => 3-Oxodecanoyl-[acp]. Octanoyl-[acp] + Malonyl-[acyl-carrier protein] <=> 3-Oxodecanoyl-[acp] + CO2 + Acyl-carrier protein (R04960, EC 2.3.1.179, 2.3.1.85). Catalysed by fatty acid synthase, animal type: 122513549, 122513550, FASN1, 122517792, 122517837, 122522081, 122524428, 122525851; 3-oxoacyl-[acyl-carrier-protein] synthase II: 122516067.
14. 3-Oxodecanoyl-[acp] <=> (3R)-3-Hydroxydecanoyl-[acyl-carrier protein]. (3R)-3-Hydroxydecanoyl-[acyl-carrier protein] + NADP+ <=> 3-Oxodecanoyl-[acp] + NADPH (R04534, EC 2.3.1.85). Catalysed by fatty acid synthase, animal type: 122513549, 122513550, FASN1, 122517792, 122517837, 122522081, 122524428, 122525851.
15. (3R)-3-Hydroxydecanoyl-[acyl-carrier protein] <=> trans-Dec-2-enoyl-[acp]. (3R)-3-Hydroxydecanoyl-[acyl-carrier protein] <=> trans-Dec-2-enoyl-[acp] + H2O (R04535, EC 2.3.1.85). Catalysed by fatty acid synthase, animal type: 122513549, 122513550, FASN1, 122517792, 122517837, 122522081, 122524428, 122525851.
16. trans-Dec-2-enoyl-[acp] <=> Decanoyl-[acp]. Decanoyl-[acp] + NADP+ <=> trans-Dec-2-enoyl-[acp] + NADPH + H+ (R04962, EC 2.3.1.85, 1.3.1.-). Catalysed by fatty acid synthase, animal type: 122513549, 122513550, FASN1, 122517792, 122517837, 122522081, 122524428, 122525851; mitochondrial enoyl-[acyl-carrier protein] reductase / trans-2-enoyl-CoA reductase: 122516895.
17. Decanoyl-[acp] + Malonyl-[acyl-carrier protein] => 3-Oxododecanoyl-[acp]. Decanoyl-[acp] + Malonyl-[acyl-carrier protein] <=> 3-Oxododecanoyl-[acp] + CO2 + Acyl-carrier protein (R04963, EC 2.3.1.179, 2.3.1.85). Catalysed by fatty acid synthase, animal type: 122513549, 122513550, FASN1, 122517792, 122517837, 122522081, 122524428, 122525851; 3-oxoacyl-[acyl-carrier-protein] synthase II: 122516067.
18. 3-Oxododecanoyl-[acp] <=> (3R)-3-Hydroxydodecanoyl-[acyl-carrier protein]. (3R)-3-Hydroxydodecanoyl-[acyl-carrier protein] + NADP+ <=> 3-Oxododecanoyl-[acp] + NADPH + H+ (R04964, EC 2.3.1.85). Catalysed by fatty acid synthase, animal type: 122513549, 122513550, FASN1, 122517792, 122517837, 122522081, 122524428, 122525851.
19. (3R)-3-Hydroxydodecanoyl-[acyl-carrier protein] <=> trans-Dodec-2-enoyl-[acp]. (3R)-3-Hydroxydodecanoyl-[acyl-carrier protein] <=> trans-Dodec-2-enoyl-[acp] + H2O (R04965, EC 2.3.1.85). Catalysed by fatty acid synthase, animal type: 122513549, 122513550, FASN1, 122517792, 122517837, 122522081, 122524428, 122525851.
20. trans-Dodec-2-enoyl-[acp] <=> Dodecanoyl-[acyl-carrier protein]. Dodecanoyl-[acyl-carrier protein] + NADP+ <=> trans-Dodec-2-enoyl-[acp] + NADPH + H+ (R04725, EC 2.3.1.85, 1.3.1.-). Catalysed by fatty acid synthase, animal type: 122513549, 122513550, FASN1, 122517792, 122517837, 122522081, 122524428, 122525851; mitochondrial enoyl-[acyl-carrier protein] reductase / trans-2-enoyl-CoA reductase: 122516895.
21. Dodecanoyl-[acyl-carrier protein] + Malonyl-[acyl-carrier protein] => 3-Oxotetradecanoyl-[acp]. Dodecanoyl-[acyl-carrier protein] + Malonyl-[acyl-carrier protein] <=> 3-Oxotetradecanoyl-[acp] + CO2 + Acyl-carrier protein (R04726, EC 2.3.1.179, 2.3.1.85). Catalysed by fatty acid synthase, animal type: 122513549, 122513550, FASN1, 122517792, 122517837, 122522081, 122524428, 122525851; 3-oxoacyl-[acyl-carrier-protein] synthase II: 122516067.
22. 3-Oxotetradecanoyl-[acp] <=> (3R)-3-Hydroxytetradecanoyl-[acyl-carrier protein]. (3R)-3-Hydroxytetradecanoyl-[acyl-carrier protein] + NADP+ <=> 3-Oxotetradecanoyl-[acp] + NADPH + H+ (R04566, EC 2.3.1.85). Catalysed by fatty acid synthase, animal type: 122513549, 122513550, FASN1, 122517792, 122517837, 122522081, 122524428, 122525851.
23. (3R)-3-Hydroxytetradecanoyl-[acyl-carrier protein] <=> trans-Tetradec-2-enoyl-[acp]. (3R)-3-Hydroxytetradecanoyl-[acyl-carrier protein] <=> trans-Tetradec-2-enoyl-[acp] + H2O (R04568, EC 2.3.1.85). Catalysed by fatty acid synthase, animal type: 122513549, 122513550, FASN1, 122517792, 122517837, 122522081, 122524428, 122525851.
24. trans-Tetradec-2-enoyl-[acp] <=> Tetradecanoyl-[acp]. Tetradecanoyl-[acp] + NADP+ <=> trans-Tetradec-2-enoyl-[acp] + NADPH + H+ (R04967, EC 2.3.1.85, 1.3.1.-). Catalysed by fatty acid synthase, animal type: 122513549, 122513550, FASN1, 122517792, 122517837, 122522081, 122524428, 122525851; mitochondrial enoyl-[acyl-carrier protein] reductase / trans-2-enoyl-CoA reductase: 122516895.
25. Tetradecanoyl-[acp] + Malonyl-[acyl-carrier protein] => 3-Oxohexadecanoyl-[acp]. Tetradecanoyl-[acp] + Malonyl-[acyl-carrier protein] <=> 3-Oxohexadecanoyl-[acp] + CO2 + Acyl-carrier protein (R04968, EC 2.3.1.179, 2.3.1.85). Catalysed by fatty acid synthase, animal type: 122513549, 122513550, FASN1, 122517792, 122517837, 122522081, 122524428, 122525851; 3-oxoacyl-[acyl-carrier-protein] synthase II: 122516067.
26. 3-Oxohexadecanoyl-[acp] <=> (3R)-3-Hydroxypalmitoyl-[acyl-carrier protein]. (3R)-3-Hydroxypalmitoyl-[acyl-carrier protein] + NADP+ <=> 3-Oxohexadecanoyl-[acp] + NADPH + H+ (R04543, EC 2.3.1.85). Catalysed by fatty acid synthase, animal type: 122513549, 122513550, FASN1, 122517792, 122517837, 122522081, 122524428, 122525851.
27. (3R)-3-Hydroxypalmitoyl-[acyl-carrier protein] <=> trans-Hexadec-2-enoyl-[acp]. (3R)-3-Hydroxypalmitoyl-[acyl-carrier protein] <=> trans-Hexadec-2-enoyl-[acp] + H2O (R04544, EC 2.3.1.85). Catalysed by fatty acid synthase, animal type: 122513549, 122513550, FASN1, 122517792, 122517837, 122522081, 122524428, 122525851.
28. trans-Hexadec-2-enoyl-[acp] <=> Hexadecanoyl-[acp]. Hexadecanoyl-[acp] + NADP+ <=> trans-Hexadec-2-enoyl-[acp] + NADPH + H+ (R04970, EC 2.3.1.85, 1.3.1.-). Catalysed by fatty acid synthase, animal type: 122513549, 122513550, FASN1, 122517792, 122517837, 122522081, 122524428, 122525851; mitochondrial enoyl-[acyl-carrier protein] reductase / trans-2-enoyl-CoA reductase: 122516895.

[Reaction sequence 2]
1. Acetyl-CoA <=> Malonyl-CoA. ATP + Acetyl-CoA + HCO3- <=> ADP + Orthophosphate + Malonyl-CoA (R00742, EC 6.4.1.2). Catalysed by acetyl-CoA carboxylase / biotin carboxylase 1: ACC (122524203).
2. Malonyl-CoA => Malonyl-[acyl-carrier protein]. Malonyl-CoA + Acyl-carrier protein <=> CoA + Malonyl-[acyl-carrier protein] (R01626, EC 2.3.1.39, 2.3.1.85). Catalysed by [acyl-carrier-protein] S-malonyltransferase: beg (122519382); fatty acid synthase, animal type: 122513549, 122513550, FASN1, 122517792, 122517837, 122522081, 122524428, 122525851.
3. From the substrate of step 1: Acetyl-CoA => Acetyl-[acyl-carrier protein]. Acetyl-CoA + Acyl-carrier protein <=> CoA + Acetyl-[acyl-carrier protein] (R01624, EC 2.3.1.85). Catalysed by fatty acid synthase, animal type: 122513549, 122513550, FASN1, 122517792, 122517837, 122522081, 122524428, 122525851.
4. Acetyl-[acyl-carrier protein] + Malonyl-[acyl-carrier protein] => Acetoacetyl-[acp]. Reaction R04355 (122513549, 122513550, FASN1, 122517792, 122517837, 122522081, 122524428, 122525851, 122516067), as in step 1 of reaction sequence 1.

[Further reactions]
  Hexadecanoic acid => Palmitoyl-CoA. ATP + Hexadecanoic acid + CoA <=> AMP + Palmitoyl-CoA + Diphosphate (R01280, EC 6.2.1.3). Catalysed by long-chain-fatty-acid---CoA ligase: 122518280, Acsl (122525563); long-chain-fatty-acid---CoA ligase: bgm (122525027).
  Acyl-[acyl-carrier protein] + Malonyl-[acyl-carrier protein] => 3-Oxoacyl-[acyl-carrier protein]. Acyl-[acyl-carrier protein] + Malonyl-[acyl-carrier protein] <=> 3-Oxoacyl-[acyl-carrier protein] + CO2 + Acyl-carrier protein (R02768, EC 2.3.1.179). Catalysed by 3-oxoacyl-[acyl-carrier-protein] synthase II: 122516067.
  trans-2,3-Dehydroacyl-[acyl-carrier protein] <=> Acyl-[acyl-carrier protein]. Acyl-[acyl-carrier protein] + NADP+ <=> trans-2,3-Dehydroacyl-[acyl-carrier protein] + NADPH + H+ (R01404, EC 1.3.1.-). Catalysed by fatty acid synthase, animal type: 122513549, 122513550, FASN1, 122517792, 122517837, 122522081, 122524428, 122525851; mitochondrial enoyl-[acyl-carrier protein] reductase / trans-2-enoyl-CoA reductase: 122516895.
  Hexadecanoyl-[acp] + Malonyl-[acyl-carrier protein] => 3-Oxostearoyl-[acp]. Hexadecanoyl-[acp] + Malonyl-[acyl-carrier protein] <=> 3-Oxostearoyl-[acp] + Acyl-carrier protein + CO2 (R07762, EC 2.3.1.179). Catalysed by 3-oxoacyl-[acyl-carrier-protein] synthase II: 122516067.
  Tetradecanoyl-[acp] => Tetradecanoic acid. Tetradecanoyl-[acp] + H2O <=> Acyl-carrier protein + Tetradecanoic acid (R08159, EC 3.1.2.14). Catalysed by fatty acid synthase, animal type: 122513549, 122513550, FASN1, 122517792, 122517837, 122522081, 122524428, 122525851.
  Hexadecanoyl-[acp] => Hexadecanoic acid. Hexadecanoyl-[acp] + H2O <=> Acyl-carrier protein + Hexadecanoic acid (R01706, EC 2.3.1.85). Catalysed by fatty acid synthase, animal type: 122513549, 122513550, FASN1, 122517792, 122517837, 122522081, 122524428, 122525851.
  Malonyl-CoA + Acetyl-CoA => Long-chain fatty acid. Acetyl-CoA + n Malonyl-CoA + 2n NADPH + 2n H+ <=> Long-chain fatty acid + n CO2 + 2n NADP+ + (n+1) CoA + n H2O (R05188, EC 2.3.1.85). Catalysed by fatty acid synthase, animal type: 122513549, 122513550, FASN1, 122517792, 122517837, 122522081, 122524428, 122525851.
  Long-chain fatty acid => Long-chain acyl-CoA. ATP + Long-chain fatty acid + CoA <=> AMP + Diphosphate + Long-chain acyl-CoA (R00390, EC 6.2.1.3). Catalysed by long-chain-fatty-acid---CoA ligase: 122518280, Acsl; long-chain-fatty-acid---CoA ligase: bgm.

[Other genes on the map]
  ND-ACP (122514745): acyl carrier protein, mitochondrial isoform X1 [K03955]
  122525370: estradiol 17-beta-dehydrogenase 8-like [K13370; EC 1.1.1.62, 1.1.1.239]

Name of this pathway: Fatty acid biosynthesis - Polistes fuscatus (common paper wasp)
KEGG pathway pfuc00061
Class: Metabolism > Lipid metabolism

[Modules complete in this genome]
  beta-Oxidation, acyl-CoA synthesis (M00086)
  Fatty acid biosynthesis, initiation (M00082)
  Fatty acid biosynthesis, elongation (M00083)
